Organism: Chlamydomonas reinhardtii
Source: MapMan bin assignment (PLAZA 5.0)

Genes assigned to this bin (1):
- CHLRE_07g316000v5 (uncharacterized protein)

MapMan bin: Protein translocation > nucleus > nucleocytoplasmic transport > RanGDP-specific nuclear import factor (NTF2)
Identifier: 23.5.1.6
Parent bin: Protein translocation > nucleus > nucleocytoplasmic transport
